Protein lipoylation via endogenous pathway in Pedobacter roseus

Class: Protein modification. Proteins placed by automatic annotation (unreviewed entries).

Sub-pathway: protein N(6)-(lipoyl)lysine from octanoyl-[acyl-carrier-protein]
Step 1 of 2: lipoyl(octanoyl) transferase (EC 2.3.1.181). Genes: lipB (H9L23_23575, A0A7G9QFB2)
  octanoyl-[ACP] + L-lysyl-[protein] = N(6)-octanoyl-L-lysyl-[protein] + holo-[ACP] + H(+) [RHEA:17665]
Step 2 of 2: lipoyl synthase (EC 2.8.1.8). Genes: lipA (H9L23_25865, A0A7G9QGI1)
  [[Fe-S] cluster scaffold protein carrying a second [4Fe-4S](2+) cluster] + N(6)-octanoyl-L-lysyl-[protein] + 2 oxidized [2Fe-2S]-[ferredoxin] + 2 S-adenosyl-L-methionine + 4 H(+) = [[Fe-S] cluster scaffold protein] + N(6)-[(R)-dihydrolipoyl]-L-lysyl-[protein] + 4 Fe(3+) + 2 hydrogen sulfide + 2 5'-deoxyadenosine + 2 L-methionine + 2 reduced [2Fe-2S]-[ferredoxin] [RHEA:16585]
